Valine, leucine and isoleucine degradation - Shewanella violacea
KEGG pathway svo00280
Organism: Shewanella violacea (Prokaryotes > Bacteria > other Gammaproteobacteria > Shewanella)
Genes are placed on KEGG's reference pathway by orthology. The organism may not use every step.
Class: Metabolism > Amino acid metabolism

Leucine degradation, leucine => acetoacetate + acetyl-CoA (module M00036, complete in this genome):
Step 1: L-Leucine <=> 4-Methyl-2-oxopentanoate. L-Leucine + 2-Oxoglutarate <=> 4-Methyl-2-oxopentanoate + L-Glutamate (R01090, EC 2.6.1.42). Catalysed by branched-chain amino acid aminotransferase: ilvE-1 (SVI_3866), ilvE-2 (SVI_3956).
Step 2: 4-Methyl-2-oxopentanoate + Enzyme N6-(lipoyl)lysine => [Dihydrolipoyllysine-residue (2-methylpropanoyl)transferase] S-(3-methylbutanoyl)dihydrolipoyllysine. 4-Methyl-2-oxopentanoate + Thiamin diphosphate <=> 3-Methyl-1-hydroxybutyl-ThPP + CO2 (R07601, EC 1.2.4.4). Catalysed by 2-oxoisovalerate dehydrogenase E1 component subunit alpha: SVI_2042; 2-oxoisovalerate dehydrogenase E1 component subunit beta: SVI_2043; 2-oxoisovalerate dehydrogenase E1 component: SVI_0813. Then: 3-Methyl-1-hydroxybutyl-ThPP + Enzyme N6-(lipoyl)lysine <=> [Dihydrolipoyllysine-residue (2-methylpropanoyl)transferase] S-(3-methylbutanoyl)dihydrolipoyllysine + Thiamin diphosphate (R07602, EC 1.2.4.4). Catalysed by 2-oxoisovalerate dehydrogenase E1 component subunit alpha: SVI_2042; 2-oxoisovalerate dehydrogenase E1 component subunit beta: SVI_2043; 2-oxoisovalerate dehydrogenase E1 component: SVI_0813.
Step 3: [Dihydrolipoyllysine-residue (2-methylpropanoyl)transferase] S-(3-methylbutanoyl)dihydrolipoyllysine => 3-Methylbutanoyl-CoA + Enzyme N6-(dihydrolipoyl)lysine. 3-Methylbutanoyl-CoA + Enzyme N6-(dihydrolipoyl)lysine <=> CoA + [Dihydrolipoyllysine-residue (2-methylpropanoyl)transferase] S-(3-methylbutanoyl)dihydrolipoyllysine (R04097, EC 2.3.1.168). Catalysed by 2-oxoisovalerate dehydrogenase E2 component (dihydrolipoyl transacylase): SVI_2044.
Step 4: Enzyme N6-(dihydrolipoyl)lysine => Enzyme N6-(lipoyl)lysine. Enzyme N6-(dihydrolipoyl)lysine + NAD+ <=> Enzyme N6-(lipoyl)lysine + NADH + H+ (R07618, EC 1.8.1.4). Catalysed by dihydrolipoyl dehydrogenase: lpdA (SVI_0266).
Step 5: From the product of step 3: 3-Methylbutanoyl-CoA => 3-Methylcrotonyl-CoA. 3-Methylbutanoyl-CoA + FAD <=> 3-Methylcrotonyl-CoA + FADH2 (R04095, EC 1.3.8.4). Catalysed by isovaleryl-CoA dehydrogenase: ivd (SVI_1283).
Step 6: 3-Methylcrotonyl-CoA => 3-Methylglutaconyl-CoA. ATP + 3-Methylcrotonyl-CoA + HCO3- <=> ADP + Orthophosphate + 3-Methylglutaconyl-CoA (R04138, EC 6.4.1.4). Catalysed by 3-methylcrotonyl-CoA carboxylase alpha subunit: SVI_1280; 3-methylcrotonyl-CoA carboxylase beta subunit: pccB (SVI_1282).
Step 7: 3-Methylglutaconyl-CoA <=> (S)-3-Hydroxy-3-methylglutaryl-CoA. (S)-3-Hydroxy-3-methylglutaryl-CoA <=> 3-Methylglutaconyl-CoA + H2O (R02085, EC 4.2.1.18). Catalysed by methylglutaconyl-CoA hydratase: SVI_1281.
Step 8: (S)-3-Hydroxy-3-methylglutaryl-CoA => Acetoacetate. (S)-3-Hydroxy-3-methylglutaryl-CoA <=> Acetyl-CoA + Acetoacetate (R01360, EC 4.1.3.4). Catalysed by hydroxymethylglutaryl-CoA lyase: mvaB (SVI_1276).

Further reactions:
  L-Leucine <=> 4-Methyl-2-oxopentanoate. L-Leucine + H2O + NAD+ <=> 4-Methyl-2-oxopentanoate + Ammonia + NADH + H+ (R01088, EC 1.4.1.9). Catalysed by leucine dehydrogenase: ldh (SVI_1816).
  3-Methyl-2-oxobutanoic acid + Thiamin diphosphate => 2-Methyl-1-hydroxypropyl-ThPP. 3-Methyl-2-oxobutanoic acid + Thiamin diphosphate <=> 2-Methyl-1-hydroxypropyl-ThPP + CO2 (R07599, EC 1.2.4.4). Catalysed by 2-oxoisovalerate dehydrogenase E1 component subunit alpha: SVI_2042; 2-oxoisovalerate dehydrogenase E1 component subunit beta: SVI_2043; 2-oxoisovalerate dehydrogenase E1 component: SVI_0813.
  2-Methyl-1-hydroxypropyl-ThPP + Enzyme N6-(lipoyl)lysine <=> [Dihydrolipoyllysine-residue (2-methylpropanoyl)transferase] S-(2-methylpropanoyl)dihydrolipoyllysine + Thiamin diphosphate (R07600, EC 1.2.4.4). Catalysed by 2-oxoisovalerate dehydrogenase E1 component subunit alpha: SVI_2042; 2-oxoisovalerate dehydrogenase E1 component subunit beta: SVI_2043; 2-oxoisovalerate dehydrogenase E1 component: SVI_0813.
  (S)-3-Methyl-2-oxopentanoic acid + Thiamin diphosphate => 2-Methyl-1-hydroxybutyl-ThPP. (S)-3-Methyl-2-oxopentanoic acid + Thiamin diphosphate <=> 2-Methyl-1-hydroxybutyl-ThPP + CO2 (R07603, EC 1.2.4.4). Catalysed by 2-oxoisovalerate dehydrogenase E1 component subunit alpha: SVI_2042; 2-oxoisovalerate dehydrogenase E1 component subunit beta: SVI_2043; 2-oxoisovalerate dehydrogenase E1 component: SVI_0813.
  Enzyme N6-(lipoyl)lysine + 2-Methyl-1-hydroxybutyl-ThPP => [Dihydrolipoyllysine-residue (2-methylpropanoyl)transferase] S-(2-methylbutanoyl)dihydrolipoyllysine + Thiamin diphosphate. 2-Methyl-1-hydroxybutyl-ThPP + Enzyme N6-(lipoyl)lysine <=> [Dihydrolipoyllysine-residue (2-methylpropanoyl)transferase] S-(2-methylbutanoyl)dihydrolipoyllysine + Thiamin diphosphate (R07604, EC 1.2.4.4). Catalysed by 2-oxoisovalerate dehydrogenase E1 component subunit alpha: SVI_2042; 2-oxoisovalerate dehydrogenase E1 component subunit beta: SVI_2043; 2-oxoisovalerate dehydrogenase E1 component: SVI_0813.
  [Dihydrolipoyllysine-residue (2-methylpropanoyl)transferase] S-(2-methylbutanoyl)dihydrolipoyllysine => (S)-2-Methylbutanoyl-CoA + Enzyme N6-(dihydrolipoyl)lysine. (S)-2-Methylbutanoyl-CoA + Enzyme N6-(dihydrolipoyl)lysine <=> CoA + [Dihydrolipoyllysine-residue (2-methylpropanoyl)transferase] S-(2-methylbutanoyl)dihydrolipoyllysine (R03174, EC 2.3.1.168). Catalysed by 2-oxoisovalerate dehydrogenase E2 component (dihydrolipoyl transacylase): SVI_2044.
  2-Methylbut-2-enoyl-CoA => (2S,3S)-3-Hydroxy-2-methylbutanoyl-CoA. (2S,3S)-3-Hydroxy-2-methylbutanoyl-CoA <=> 2-Methylbut-2-enoyl-CoA + H2O (R04204, EC 4.2.1.17). Catalysed by 3-hydroxyacyl-CoA dehydrogenase / enoyl-CoA hydratase / 3-hydroxybutyryl-CoA epimerase: fadB-2 (SVI_2905); 3-hydroxyacyl-CoA dehydrogenase / enoyl-CoA hydratase / 3-hydroxybutyryl-CoA epimerase / enoyl-CoA isomerase: fadB-1 (SVI_0052), fadB-3 (SVI_3132).
  (2S,3S)-3-Hydroxy-2-methylbutanoyl-CoA <=> 2-Methylacetoacetyl-CoA. (2S,3S)-3-Hydroxy-2-methylbutanoyl-CoA + NAD+ <=> 2-Methylacetoacetyl-CoA + NADH + H+ (R04203, EC 1.1.1.35). Catalysed by 3-hydroxyacyl-CoA dehydrogenase / enoyl-CoA hydratase / 3-hydroxybutyryl-CoA epimerase: fadB-2; 3-hydroxyacyl-CoA dehydrogenase / enoyl-CoA hydratase / 3-hydroxybutyryl-CoA epimerase / enoyl-CoA isomerase: fadB-1, fadB-3.
  2-Methylacetoacetyl-CoA => Propanoyl-CoA + Acetyl-CoA. Propanoyl-CoA + Acetyl-CoA <=> CoA + 2-Methylacetoacetyl-CoA (R00927, EC 2.3.1.16). Catalysed by acetyl-CoA acyltransferase: fadA-1 (SVI_0051), fadA-2 (SVI_2906), fadA-3 (SVI_3131).
  Acetyl-CoA <=> Acetoacetyl-CoA. 2 Acetyl-CoA <=> CoA + Acetoacetyl-CoA (R00238, EC 2.3.1.16, 2.3.1.9). Catalysed by acetyl-CoA C-acetyltransferase: atoB (SVI_3103); acetyl-CoA acyltransferase: fadA-1, fadA-2, fadA-3.
  [Dihydrolipoyllysine-residue (2-methylpropanoyl)transferase] S-(2-methylpropanoyl)dihydrolipoyllysine => 2-Methylpropanoyl-CoA + Enzyme N6-(dihydrolipoyl)lysine. 2-Methylpropanoyl-CoA + Enzyme N6-(dihydrolipoyl)lysine <=> CoA + [Dihydrolipoyllysine-residue (2-methylpropanoyl)transferase] S-(2-methylpropanoyl)dihydrolipoyllysine (R02662, EC 2.3.1.168). Catalysed by 2-oxoisovalerate dehydrogenase E2 component (dihydrolipoyl transacylase): SVI_2044.
  2-Methylprop-2-enoyl-CoA => (S)-3-Hydroxyisobutyryl-CoA. 2-Methylprop-2-enoyl-CoA + H2O <=> (S)-3-Hydroxyisobutyryl-CoA (R04224, EC 4.2.1.17). Catalysed by 3-hydroxyacyl-CoA dehydrogenase / enoyl-CoA hydratase / 3-hydroxybutyryl-CoA epimerase: fadB-2; 3-hydroxyacyl-CoA dehydrogenase / enoyl-CoA hydratase / 3-hydroxybutyryl-CoA epimerase / enoyl-CoA isomerase: fadB-1, fadB-3.
  (S)-3-Hydroxyisobutyrate <=> (S)-Methylmalonate semialdehyde. (S)-3-Hydroxyisobutyrate + NAD+ <=> (S)-Methylmalonate semialdehyde + NADH + H+ (R05066, EC 1.1.1.31). Catalysed by 3-hydroxyisobutyrate dehydrogenase: mmsB (SVI_3098).
  3-Methylcrotonyl-CoA <=> 3-Hydroxyisovaleryl-CoA. 3-Hydroxyisovaleryl-CoA <=> 3-Methylcrotonyl-CoA + H2O (R04137, EC 4.2.1.17). Catalysed by 3-hydroxyacyl-CoA dehydrogenase / enoyl-CoA hydratase / 3-hydroxybutyryl-CoA epimerase: fadB-2; 3-hydroxyacyl-CoA dehydrogenase / enoyl-CoA hydratase / 3-hydroxybutyryl-CoA epimerase / enoyl-CoA isomerase: fadB-1, fadB-3.
  Acetoacetate <=> Acetoacetyl-CoA. Succinyl-CoA + Acetoacetate <=> Succinate + Acetoacetyl-CoA (R00410, EC 2.8.3.5). Catalysed by 3-oxoacid CoA-transferase subunit A: scoA (SVI_1275); 3-oxoacid CoA-transferase subunit B: scoB (SVI_1274).
  L-Valine <=> 3-Methyl-2-oxobutanoic acid. L-Valine + 2-Oxoglutarate <=> 3-Methyl-2-oxobutanoic acid + L-Glutamate (R01214, EC 2.6.1.42). Catalysed by branched-chain amino acid aminotransferase: ilvE-1, ilvE-2.
  L-Valine <=> 3-Methyl-2-oxobutanoic acid. L-Valine + H2O + NAD+ <=> 3-Methyl-2-oxobutanoic acid + Ammonia + NADH + H+ (R01434, EC 1.4.1.9). Catalysed by leucine dehydrogenase: ldh.
  2-Methyl-3-oxopropanoate => Propanoyl-CoA. 2-Methyl-3-oxopropanoate + CoA + NAD+ <=> Propanoyl-CoA + CO2 + NADH + H+ (R00922, EC 1.2.1.27). Catalysed by malonate-semialdehyde dehydrogenase (acetylating) / methylmalonate-semialdehyde dehydrogenase: mmsA (SVI_3102).
  L-Isoleucine <=> (S)-3-Methyl-2-oxopentanoic acid. L-Isoleucine + 2-Oxoglutarate <=> (S)-3-Methyl-2-oxopentanoic acid + L-Glutamate (R02199, EC 2.6.1.42). Catalysed by branched-chain amino acid aminotransferase: ilvE-1, ilvE-2.

Modules complete in this genome:
  Leucine degradation, leucine => acetoacetate + acetyl-CoA (M00036)
